Organism: Paenalkalicoccus suaedae. Proteins placed by automatic annotation (unreviewed entries).

Sub-pathway: IMP from 5-formamido-1-(5-phospho-D-ribosyl)imidazole-4-carboxamide
Step 1 of 1: IMP cyclohydrolase (EC 3.5.4.10); phosphoribosylaminoimidazolecarboxamide formyltransferase (EC 2.1.2.3). Genes: purH (FLK61_27095, A0A859FCC9)
  IMP + H2O = 5-formamido-1-(5-phospho-D-ribosyl)imidazole-4-carboxamide [RHEA:18445]
  (6R)-10-formyltetrahydrofolate + 5-amino-1-(5-phospho-beta-D-ribosyl)imidazole-4-carboxamide = 5-formamido-1-(5-phospho-D-ribosyl)imidazole-4-carboxamide + (6S)-5,6,7,8-tetrahydrofolate [RHEA:22192]

Sub-pathway: N(1)-(5-phospho-D-ribosyl)glycinamide from 5-phospho-alpha-D-ribose 1-diphosphate
Step 1 of 2: amidophosphoribosyltransferase (EC 2.4.2.14). Genes: purF (FLK61_27080, A0A859FAX8)
  5-phospho-beta-D-ribosylamine + L-glutamate + diphosphate = 5-phospho-alpha-D-ribose 1-diphosphate + L-glutamine + H2O [RHEA:14905]
Step 2 of 2: phosphoribosylamine--glycine ligase (EC 6.3.4.13). Genes: purD (FLK61_27100, A0A859FAR1)
  5-phospho-beta-D-ribosylamine + glycine + ATP = N(1)-(5-phospho-beta-D-ribosyl)glycinamide + ADP + phosphate + H(+) [RHEA:17453]

Sub-pathway: N(2)-formyl-N(1)-(5-phospho-D-ribosyl)glycinamide from N(1)-(5-phospho-D-ribosyl)glycinamide (10-formyl THF route)
Step 1 of 1: phosphoribosylglycinamide formyltransferase 1 (EC 2.1.2.2). Genes: purN (FLK61_27090, A0A859FCC4)
  N(1)-(5-phospho-beta-D-ribosyl)glycinamide + (6R)-10-formyltetrahydrofolate = N(2)-formyl-N(1)-(5-phospho-beta-D-ribosyl)glycinamide + (6S)-5,6,7,8-tetrahydrofolate + H(+) [RHEA:15053]

Sub-pathway: 5-amino-1-(5-phospho-D-ribosyl)imidazole from N(2)-formyl-N(1)-(5-phospho-D-ribosyl)glycinamide
Step 1 of 2: phosphoribosylformylglycinamidine synthase (EC 6.3.5.3). Genes: purL (FLK61_27075, A0A859FC59), purS (FLK61_27065, A0A859FDW5)
  N(2)-formyl-N(1)-(5-phospho-beta-D-ribosyl)glycinamide + L-glutamine + ATP + H2O = 2-formamido-N(1)-(5-O-phospho-beta-D-ribosyl)acetamidine + L-glutamate + ADP + phosphate + H(+) [RHEA:17129]
Step 1 of 2: phosphoribosylformylglycinamidine synthase (EC 6.3.5.3); glutaminase (EC 3.5.1.2). Genes: purQ (FLK61_27070, A0A859FBK2)
  N(2)-formyl-N(1)-(5-phospho-beta-D-ribosyl)glycinamide + L-glutamine + ATP + H2O = 2-formamido-N(1)-(5-O-phospho-beta-D-ribosyl)acetamidine + L-glutamate + ADP + phosphate + H(+) [RHEA:17129]
  L-glutamine + H2O = L-glutamate + NH4(+) [RHEA:15889]
Step 2 of 2: phosphoribosylformylglycinamidine cyclo-ligase (EC 6.3.3.1). Genes: purM (FLK61_27085, A0A859FBT4)
  2-formamido-N(1)-(5-O-phospho-beta-D-ribosyl)acetamidine + ATP = 5-amino-1-(5-phospho-beta-D-ribosyl)imidazole + ADP + phosphate + H(+) [RHEA:23032]

Sub-pathway: 5-amino-1-(5-phospho-D-ribosyl)imidazole-4-carboxylate from 5-amino-1-(5-phospho-D-ribosyl)imidazole (N5-CAIR route)
Step 1 of 2: 5-(carboxyamino)imidazole ribonucleotide synthase (EC 6.3.4.18). Genes: purK (FLK61_27050, A0A859FAQ2)
  5-amino-1-(5-phospho-beta-D-ribosyl)imidazole + hydrogencarbonate + ATP = 5-carboxyamino-1-(5-phospho-D-ribosyl)imidazole + ADP + phosphate + 2 H(+) [RHEA:19317]
Step 2 of 2: 5-(carboxyamino)imidazole ribonucleotide mutase (EC 5.4.99.18). Genes: purE (FLK61_27045, A0A859FCB7)
  5-carboxyamino-1-(5-phospho-D-ribosyl)imidazole + H(+) = 5-amino-1-(5-phospho-D-ribosyl)imidazole-4-carboxylate [RHEA:13193]

Sub-pathway: 5-amino-1-(5-phospho-D-ribosyl)imidazole-4-carboxamide from 5-amino-1-(5-phospho-D-ribosyl)imidazole-4-carboxylate
Step 1 of 2: phosphoribosylaminoimidazolesuccinocarboxamide synthase (EC 6.3.2.6). Genes: purC (FLK61_27060, A0A859FDT9)
  5-amino-1-(5-phospho-D-ribosyl)imidazole-4-carboxylate + L-aspartate + ATP = (2S)-2-[5-amino-1-(5-phospho-beta-D-ribosyl)imidazole-4-carboxamido]succinate + ADP + phosphate + 2 H(+) [RHEA:22628]
Step 2 of 2: adenylosuccinate lyase (EC 4.3.2.2). Genes: purB (FLK61_27055, A0A859FCW0)
  N(6)-(1,2-dicarboxyethyl)-AMP = fumarate + AMP [RHEA:16853]
  (2S)-2-[5-amino-1-(5-phospho-beta-D-ribosyl)imidazole-4-carboxamido]succinate = 5-amino-1-(5-phospho-beta-D-ribosyl)imidazole-4-carboxamide + fumarate [RHEA:23920]

Pathway: IMP biosynthesis via de novo pathway (purine metabolism) in Paenalkalicoccus suaedae.
